# Amino acid metabolism > degradation > branched-chain amino acid > acyl-CoA dehydrogenase oxidation > electron transfer flavoprotein-ubiquinone oxidoreductase (ETF-QO)

Organism: Physcomitrium patens
Source: MapMan bin assignment (PLAZA 5.0)

Genes assigned to this bin (1):
- LOC112278063 (electron transfer flavoprotein-ubiquinone oxidoreductase, mitochondrial)

Identifier: 4.2.7.8.2
Parent bin: Amino acid metabolism > degradation > branched-chain amino acid > acyl-CoA dehydrogenase oxidation
